Organism: Brevundimonas viscosa. Proteins placed by automatic annotation (unreviewed entries).

Sub-pathway: L-leucine from 3-methyl-2-oxobutanoate
Step 4 of 4: branched-chain-amino-acid transaminase (EC 2.6.1.42). Genes: ilvE (SAMN05192570_1600, A0A1I6QAE5)
  L-isoleucine + 2-oxoglutarate = (S)-3-methyl-2-oxopentanoate + L-glutamate [RHEA:24801]
  L-valine + 2-oxoglutarate = 3-methyl-2-oxobutanoate + L-glutamate [RHEA:24813]
  L-leucine + 2-oxoglutarate = 4-methyl-2-oxopentanoate + L-glutamate [RHEA:18321]

Pathway: L-leucine biosynthesis (amino-acid biosynthesis) in Brevundimonas viscosa.
